Streptomycin biosynthesis - Nocardiopsis changdeensis
KEGG pathway ncg00521
Organism: Nocardiopsis changdeensis (Prokaryotes > Bacteria > Actinomycetota > Nocardiopsis)
Derived from the reference map by orthology, which does not show that the pathway is active here.
Class: Metabolism > Biosynthesis of other secondary metabolites

Streptomycin is an aminocyclitol-aminoglycoside antibiotic produced by Streptomyces griseus. Streptomycin consists of aminocyclitol (streptidine), 6-deoxyhexose (streptose), and N-methyl-L-glucosamine moieties, which are formed by independent biosynthetic pathways. All of the moieties are derived from D-glucose. The streptidine moiety is synthesized via myo-inositol, which is then oxidized at C-1 and transaminated to give scyllo-inosamine. After phosphorylation, the compound is transamidinated by arginine. The same procedure is repeated at the C-3 position. The streptose moiety is made from D-glucose via a dTDP-glucose pathway. The exact biosynthetic route for the N-methyl-L-glucosamine moiety is unknown, though the biosynthetic gene cluster have been proposed.

dTDP-L-Rha biosynthesis, Glc-1P => dTDP-L-Rha (module M00793, partly present):
1) D-Glucose 1-phosphate => dTDP-glucose. dTTP + D-Glucose 1-phosphate <=> Diphosphate + dTDP-glucose (R02328, EC 2.7.7.24). Catalysed by glucose-1-phosphate thymidylyltransferase: rfbA (KGD84_13370).
2) dTDP-glucose => dTDP-4-oxo-6-deoxy-D-glucose. dTDP-glucose <=> dTDP-4-oxo-6-deoxy-D-glucose + H2O (R06513, EC 4.2.1.46). Catalysed by dTDP-glucose 4,6-dehydratase: rfbB (KGD84_13440), KGD84_17745.
3) dTDP-4-oxo-6-deoxy-D-glucose => dTDP-4-dehydro-beta-L-rhamnose. Reaction R06514. No gene is listed for this step.
4) dTDP-4-dehydro-beta-L-rhamnose => dTDP-L-rhamnose. dTDP-L-rhamnose + NADP+ <=> dTDP-4-dehydro-beta-L-rhamnose + NADPH + H+ (R02777, EC 1.1.1.133). Catalysed by dTDP-4-dehydrorhamnose reductase: KGD84_15065.

Further reactions:
Streptomycin => Streptomycin 6-phosphate. ATP + Streptomycin <=> ADP + Streptomycin 6-phosphate (R02225, EC 2.7.1.72). Catalysed by streptomycin 6-kinase: KGD84_18280.
D-Glucose 6-phosphate <=> 1D-myo-Inositol 3-phosphate (R07324, EC 5.5.1.4). Catalysed by myo-inositol-1-phosphate synthase: KGD84_31580.
1D-myo-Inositol 3-phosphate => myo-Inositol. 1D-myo-Inositol 3-phosphate + H2O <=> myo-Inositol + Orthophosphate (R01187, EC 3.1.3.25). Catalysed by myo-inositol-1(or 4)-monophosphatase: KGD84_10930.
myo-Inositol => 2,4,6/3,5-Pentahydroxycyclohexanone. myo-Inositol + NAD+ <=> 2,4,6/3,5-Pentahydroxycyclohexanone + NADH + H+ (R01183, EC 1.1.1.18). Catalysed by myo-inositol 2-dehydrogenase / D-chiro-inositol 1-dehydrogenase: KGD84_18260.
D-Glucose => D-Glucose 6-phosphate. ATP + D-Glucose <=> ADP + D-Glucose 6-phosphate (R00299, EC 2.7.1.2). Catalysed by glucokinase: KGD84_27980, KGD84_09525.

Compounds on the reference map, across all species:
D-Glucose; D-Glucose 6-phosphate; D-Glucose 1-phosphate; myo-Inositol; Streptomycin; dTDP-4-dehydro-beta-L-rhamnose; 2,4,6/3,5-Pentahydroxycyclohexanone; dTDP-glucose; Streptidine 6-phosphate; Streptomycin 6-phosphate; 1-Amino-1-deoxy-scyllo-inositol; Dihydrostreptomycin 6-phosphate; 1-Amino-1-deoxy-scyllo-inositol 4-phosphate; 1-Guanidino-1-deoxy-scyllo-inositol 4-phosphate; 1D-1-Guanidino-3-amino-1,3-dideoxy-scyllo-inositol; dTDP-L-rhamnose; dTDP-L-dihydrostreptose; 1D-myo-Inositol 3-phosphate; 1-Guanidino-1-deoxy-scyllo-inositol; 1D-1-Guanidino-1-deoxy-3-dehydro-scyllo-inositol; O-(1->4)-alpha-L-Dihydrostreptosyl-streptidine 6-phosphate; NDP-N-methyl-L-glucosamine; N1-Amidinostreptamine 6-phosphate; dTDP-4-oxo-6-deoxy-D-glucose

Related pathways:
Polyketide sugar unit biosynthesis
